L-arginine degradation via AST pathway in Rheinheimera lutimaris

Class: Amino-acid degradation. Proteins placed by automatic annotation (unreviewed entries).

Sub-pathway: L-glutamate and succinate from L-arginine
Step 2 of 5: N-succinylarginine dihydrolase (EC 3.5.3.23). Genes: astB (HRH59_07250, A0A7Y5AR40)
  N(2)-succinyl-L-arginine + 2 H2O + 2 H(+) = N(2)-succinyl-L-ornithine + 2 NH4(+) + CO2 [RHEA:19533]
Step 4 of 5: succinylglutamate-semialdehyde dehydrogenase (EC 1.2.1.71). Genes: astD (HRH59_00670, A0A7Y5AME9)
  N-succinyl-L-glutamate 5-semialdehyde + NAD(+) + H2O = N-succinyl-L-glutamate + NADH + 2 H(+) [RHEA:10812]
Step 5 of 5: succinylglutamate desuccinylase (EC 3.5.1.96). Genes: astE (HRH59_10965, A0A7Y5EI13)
  N-succinyl-L-glutamate + H2O = L-glutamate + succinate [RHEA:15169]
